Lipopolysaccharide biosynthesis - Mucilaginibacter celer
KEGG pathway muh00540
Organism: Mucilaginibacter celer (Prokaryotes > Bacteria > Bacteroidota > Mucilaginibacter)
Projected from a reference pathway through KEGG orthologs, so not all of it need apply to this organism.
Class: Metabolism > Glycan biosynthesis and metabolism

[KDO2-lipid A biosynthesis, Raetz pathway, LpxL-LpxM type (module M00060, partly present)]
1) UDP-N-acetyl-alpha-D-glucosamine => UDP-3-O-(3-hydroxytetradecanoyl)-N-acetylglucosamine. (3R)-3-Hydroxytetradecanoyl-[acyl-carrier protein] + UDP-N-acetyl-alpha-D-glucosamine <=> Acyl-carrier protein + UDP-3-O-(3-hydroxytetradecanoyl)-N-acetylglucosamine (R04567, EC 2.3.1.129). Catalysed by UDP-N-acetylglucosamine acyltransferase: HYN43_024350.
2) UDP-3-O-(3-hydroxytetradecanoyl)-N-acetylglucosamine => UDP-3-O-(3-hydroxytetradecanoyl)-D-glucosamine. UDP-3-O-(3-hydroxytetradecanoyl)-N-acetylglucosamine + H2O <=> UDP-3-O-(3-hydroxytetradecanoyl)-D-glucosamine + Acetate (R04587, EC 3.5.1.108). Catalysed by UDP-3-O-[3-hydroxymyristoyl] N-acetylglucosamine deacetylase / 3-hydroxyacyl-[acyl-carrier-protein] dehydratase: HYN43_024345.
3) UDP-3-O-(3-hydroxytetradecanoyl)-D-glucosamine => UDP-2,3-bis(3-hydroxytetradecanoyl)glucosamine. UDP-3-O-(3-hydroxytetradecanoyl)-D-glucosamine + (3R)-3-Hydroxytetradecanoyl-[acyl-carrier protein] <=> UDP-2,3-bis(3-hydroxytetradecanoyl)glucosamine + Acyl-carrier protein (R04550, EC 2.3.1.191). Catalysed by UDP-3-O-[3-hydroxymyristoyl] glucosamine N-acyltransferase: lpxD (HYN43_024340).
4) UDP-2,3-bis(3-hydroxytetradecanoyl)glucosamine => Lipid X. UDP-2,3-bis(3-hydroxytetradecanoyl)glucosamine + H2O <=> UMP + Lipid X (R04549, EC 3.6.1.54). Catalysed by UDP-2,3-diacylglucosamine hydrolase: HYN43_026115.
5) UDP-2,3-bis(3-hydroxytetradecanoyl)glucosamine + Lipid X => Lipid A disaccharide. UDP-2,3-bis(3-hydroxytetradecanoyl)glucosamine + Lipid X <=> UDP + Lipid A disaccharide (R04606, EC 2.4.1.182). Catalysed by lipid-A-disaccharide synthase: HYN43_021895.
6) Lipid A disaccharide => 2,3,2'3'-Tetrakis(3-hydroxytetradecanoyl)-D-glucosaminyl-1,6-beta-D-glucosamine 1,4'-bisphosphate. ATP + Lipid A disaccharide <=> ADP + 2,3,2'3'-Tetrakis(3-hydroxytetradecanoyl)-D-glucosaminyl-1,6-beta-D-glucosamine 1,4'-bisphosphate (R04657, EC 2.7.1.130). Catalysed by tetraacyldisaccharide 4'-kinase: lpxK (HYN43_028420).
7) 2,3,2'3'-Tetrakis(3-hydroxytetradecanoyl)-D-glucosaminyl-1,6-beta-D-glucosamine 1,4'-bisphosphate => 3-Deoxy-D-manno-octulosonyl-lipid IV(A). 2,3,2'3'-Tetrakis(3-hydroxytetradecanoyl)-D-glucosaminyl-1,6-beta-D-glucosamine 1,4'-bisphosphate + CMP-3-deoxy-D-manno-octulosonate <=> 3-Deoxy-D-manno-octulosonyl-lipid IV(A) + CMP (R04658, EC 2.4.99.12). Catalysed by 3-deoxy-D-manno-octulosonic-acid transferase: HYN43_030005.
8) 3-Deoxy-D-manno-octulosonyl-lipid IV(A) => KDO2-lipid IVA. 3-Deoxy-D-manno-octulosonyl-lipid IV(A) + CMP-3-deoxy-D-manno-octulosonate <=> KDO2-lipid IVA + CMP (R05074, EC 2.4.99.13). Catalysed by 3-deoxy-D-manno-octulosonic-acid transferase: HYN43_030005.
9) KDO2-lipid IVA => Lauroyl-KDO2-lipid IV(A). Dodecanoyl-[acyl-carrier protein] + KDO2-lipid IVA <=> Lauroyl-KDO2-lipid IV(A) + Acyl-carrier protein (R05146, EC 2.3.1.241). Catalysed by Kdo2-lipid IVA lauroyltransferase/acyltransferase: HYN43_009210.
10) Lauroyl-KDO2-lipid IV(A) => KDO2-lipid A. Reaction R05075. No gene is listed for this step.

[Further reactions]
  4'-Dephosphorylated 1-PEtN-KDO-lipid A => H. pylori KDO-lipid A. 4'-Dephosphorylated 1-PEtN-KDO-lipid A + H2O <=> H. pylori KDO-lipid A + (R)-3-(Tetradecanoyloxy)hexadecanoic acid (R12204, EC 3.1.1.-). Catalysed by lipid A 3-O-deacylase: HYN43_017635.
  KDO2-lipid A => 3'-O-Deacylated KDO2-lipid A. KDO2-lipid A + H2O <=> 3'-O-Deacylated KDO2-lipid A + (R)-3-(Tetradecanoyloxy)tetradecanoic acid (R12196, EC 3.1.1.-). Catalysed by lipid A 3-O-deacylase: HYN43_017635.
  D-Arabinose 5-phosphate => 3-Deoxy-D-manno-octulosonate 8-phosphate. 3-Deoxy-D-manno-octulosonate 8-phosphate + Orthophosphate <=> Phosphoenolpyruvate + D-Arabinose 5-phosphate + H2O (R03254, EC 2.5.1.55). Catalysed by 2-dehydro-3-deoxyphosphooctonate aldolase (KDO 8-P synthase): HYN43_009755.
  3-Deoxy-D-manno-octulosonate 8-phosphate => 3-Deoxy-D-manno-octulosonate. 3-Deoxy-D-manno-octulosonate 8-phosphate + H2O <=> 3-Deoxy-D-manno-octulosonate + Orthophosphate (R03350, EC 3.1.3.45). Catalysed by 3-deoxy-D-manno-octulosonate 8-phosphate phosphatase (KDO 8-P phosphatase): HYN43_013905.
  3-Deoxy-D-manno-octulosonate => CMP-3-deoxy-D-manno-octulosonate. CTP + 3-Deoxy-D-manno-octulosonate <=> Diphosphate + CMP-3-deoxy-D-manno-octulosonate (R03351, EC 2.7.7.38). Catalysed by 3-deoxy-manno-octulosonate cytidylyltransferase (CMP-KDO synthetase): kdsB (HYN43_005215).
  Sedoheptulose 7-phosphate <=> D-glycero-beta-D-manno-Heptose 7-phosphate (R05645, EC 5.3.1.28). Catalysed by D-sedoheptulose 7-phosphate isomerase: HYN43_005115, HYN43_008140, HYN43_018165.
  D-glycero-beta-D-manno-Heptose 1,7-bisphosphate => D-glycero-beta-D-manno-Heptose 1-phosphate. D-glycero-beta-D-manno-Heptose 1,7-bisphosphate + H2O <=> D-glycero-beta-D-manno-Heptose 1-phosphate + Orthophosphate (R05647, EC 3.1.3.82). Catalysed by D-glycero-D-manno-heptose 1,7-bisphosphate phosphatase: HYN43_013745.
  D-glycero-beta-D-manno-Heptose 1-phosphate => ADP-D-glycero-beta-D-manno-heptose. ATP + D-glycero-beta-D-manno-Heptose 1-phosphate <=> Diphosphate + ADP-D-glycero-beta-D-manno-heptose (R05644, EC 2.7.7.70). Catalysed by D-glycero-beta-D-manno-heptose 1-phosphate adenylyltransferase: rfaE2 (HYN43_008145), rfaE2 (HYN43_005110).
  Sedoheptulose 7-phosphate <=> D-glycero-alpha-D-manno-Heptose 7-phosphate (R09769, EC 5.3.1.28). Catalysed by D-sedoheptulose 7-phosphate isomerase: HYN43_005115, HYN43_008140, HYN43_018165.
  D-glycero-alpha-D-manno-Heptose 1,7-bisphosphate => D-glycero-alpha-D-manno-Heptose 1-phosphate. D-glycero-alpha-D-manno-Heptose 1,7-bisphosphate + H2O <=> D-glycero-alpha-D-manno-Heptose 1-phosphate + Orthophosphate (R09771, EC 3.1.3.83). Catalysed by D-glycero-D-manno-heptose 1,7-bisphosphate phosphatase: HYN43_013745.
  Octadecanoyl-[acyl-carrier protein] + H. pylori KDO2-lipid IVA <=> Stearoyl-KDO2-lipid IVA + Acyl-carrier protein (R12193, EC 2.3.1.-). Catalysed by Kdo2-lipid IVA lauroyltransferase/acyltransferase: HYN43_009210.
  D-Arabinose 5-phosphate <=> D-Ribulose 5-phosphate (R01530, EC 5.3.1.13). Catalysed by arabinose-5-phosphate isomerase: HYN43_009750.
  3-Deoxy-D-manno-octulosonyl-lipid IV(A) + CMP-3-deoxy-D-manno-octulosonate <=> Di[3-deoxy-D-manno-octulosonyl]-lipid IV(A) + CMP (R06285, EC 2.4.99.13). Catalysed by 3-deoxy-D-manno-octulosonic-acid transferase: HYN43_030005.

[Other genes on the map]
  HYN43_000095: lipopolysaccharide heptosyltransferase family protein [K02849; EC 2.4.99.25]
  HYN43_011020: O-antigen ligase family protein [K02847; EC 2.4.99.26]
  HYN43_012220: O-antigen ligase family protein [K02847; EC 2.4.99.26]
